# Selenocompound metabolism - Colletotrichum higginsianum
KEGG pathway chig00450
Organism: Colletotrichum higginsianum (Eukaryotes > Fungi > Ascomycetes > Sordariomycetes)
Projected from a reference pathway through KEGG orthologs, so not all of it need apply to this organism.
Only part of this genome's gene assignments is listed here.
Class: Metabolism > Metabolism of other amino acids

Reactions:
- Selenate => Adenylyl selenate. ATP + Selenate <=> Diphosphate + Adenylyl selenate (R04929, EC 2.7.7.4). Catalysed by sulfate adenylyltransferase: CH63R_09979.
- Se-Methyl-L-selenocysteine => Methaneselenol. Se-Methyl-L-selenocysteine + H2O <=> Pyruvate + Ammonia + Methaneselenol (R09366, EC 4.4.1.1). Catalysed by cystathionine gamma-lyase: CH63R_11651.
- L-Selenocysteine => L-Selenocystathionine. O-Phosphorylhomoserine + L-Selenocysteine <=> L-Selenocystathionine + Orthophosphate (R04944, EC 2.5.1.48). Catalysed by cystathionine gamma-synthase: CH63R_00764, CH63R_11888.
- L-Selenocystathionine => Selenohomocysteine. L-Selenocystathionine + H2O <=> Selenohomocysteine + Ammonia + Pyruvate (R04941, EC 4.4.1.13). Catalysed by cysteine-S-conjugate beta-lyase: CH63R_04520.
- Selenohomocysteine => L-Selenomethionine. Selenohomocysteine + 5-Methyltetrahydropteroyltri-L-glutamate <=> L-Selenomethionine + Tetrahydropteroyltri-L-glutamate (R09365, EC 2.1.1.14). Catalysed by 5-methyltetrahydropteroyltriglutamate--homocysteine methyltransferase: CH63R_00907.
- L-Selenomethionine => Methaneselenol. L-Selenomethionine + H2O <=> Methaneselenol + Ammonia + 2-Oxobutanoate (R04770, EC 4.4.1.1). Catalysed by cystathionine gamma-lyase: CH63R_11651.
- L-Selenomethionine => Selenomethionyl-tRNA(Met). ATP + L-Selenomethionine + tRNA(Met) <=> AMP + Diphosphate + Selenomethionyl-tRNA(Met) (R04773, EC 6.1.1.10). Catalysed by methionyl-tRNA synthetase: CH63R_03467, CH63R_04031.
- L-Selenocysteine => L-Selenocystathionine. O-Succinyl-L-homoserine + L-Selenocysteine <=> L-Selenocystathionine + Succinate (R04946, EC 2.5.1.48). Catalysed by cystathionine gamma-synthase: CH63R_00764, CH63R_11888.
- Selenite => Hydrogen selenide. Hydrogen selenide + 3 NADP+ + 3 H2O <=> Selenite + 3 NADPH + 5 H+ (R03596, EC 1.8.1.9). Catalysed by thioredoxin reductase (NADPH): CH63R_06037.
- Methylselenic acid => Methaneselenol. 2 NADPH + 2 H+ + Methylselenic acid <=> 2 NADP+ + 2 H2O + Methaneselenol (R09372, EC 1.8.1.9). Catalysed by thioredoxin reductase (NADPH): CH63R_06037.
